Amino Acid Metabolism in Microtetraspora malaysiensis NBRC 100735
Subsystem of EMBL GEMs Microtetraspora malaysiensis NBRC 100735, a genome-scale metabolic model of Microtetraspora malaysiensis NBRC 100735. It holds 4 reactions and 6 genes.
The model file names no subsystems; reactions are grouped by the subsystem or pathway that their identifiers have in BiGG, VMH, KEGG or MetaCyc, so a group may be only a fragment of its pathway.

1. L-alanine dehydrogenase (ALAD_L), EC 1.4.1.1
   L-Alanine + H2O + Nicotinamide adenine dinucleotide => H+ + Nicotinamide adenine dinucleotide - reduced + Ammonium + Pyruvate  (cytosol)
   Genes: WP_067129151.1

2. Phenylacetate-CoA ligase (hydroxyphenylacetate) (PACCOAL2), EC 6.2.1.-
   ATP + Coenzyme A + 4-Hydroxyphenylacetate => AMP + Diphosphate + 4 Hydroxyphenylacetyl CoA C29H42N7O18P3S  (cytosol)
   Genes: WP_067134972.1

3. Pyridoxal-5-phosphate synthase (PLPS)
   Glyceraldehyde 3-phosphate + L-Glutamine + Alpha-D-Ribose 5-phosphate => L-Glutamate + H+ + 3 H2O + Phosphate + Pyridoxal 5'-phosphate  (cytosol)
   Genes: WP_067134030.1 and WP_084258956.1

4. Ornithine transacetylase (ORNTAC), EC 2.3.1.35
   N2-Acetyl-L-ornithine + L-Glutamate <=> N-Acetyl-L-glutamate + Ornithine  (cytosol)
   Genes: WP_067133931.1 or WP_084258725.1

Genes: WP_067129151.1, WP_067133931.1, WP_084258725.1, WP_067134972.1, WP_067134030.1, WP_084258956.1